Secondary metabolism > terpenoids > carotenoid biosynthesis > carotenes > zeta-carotene desaturase (ZDS)
Musa acuminata, MapMan bin assignment (PLAZA 5.0)

Identifier: 9.1.6.1.4
Parent bin: Secondary metabolism > terpenoids > carotenoid biosynthesis > carotenes

Genes assigned to this bin (1):
- Ma04_g17660
